Organism: Paraburkholderia tuberum. Proteins placed by automatic annotation (unreviewed entries).

Member: cysteine desulfurase (EC 2.8.1.7). Genes: iscS (SAMN05445850_0234, A0A1H0ZWG8)
  (sulfur carrier)-H + L-cysteine = (sulfur carrier)-SH + L-alanine [RHEA:43892]

Pathway: iron-sulfur cluster biosynthesis (cofactor biosynthesis) in Paraburkholderia tuberum.
